Cytosolic glycolysis

Organism: Oryza longistaminata
Source: Plant Reactome R-OLO-1119570; GO: glycolytic process (GO:0006096)

Inferred computationally, by protein orthology, from the curated rice pathway; names of forms and residue numbers follow that pathway's proteins.

Part of: Carbohydrate metabolism

Steps, following the curated links (steps without a link are placed after those that make their inputs):

Reaction 1: Fructose 1,6-bisphosphate <=> dihydroxyacetone phosphate + glyceraldehyde 3-phosphate [cytosol]
Reaction: F1,6PP -> DHAP + GA3P
Takes place in: cytosol
Catalysed by: fructose-bisphosphate aldolase, fructose-bisphosphate aldolase activity (EC 4.1.2.13)
Where:
  F1,6PP = beta-D-fructofuranose 1,6-bisphosphate(4-)
  DHAP = glycerone phosphate(2-)
  GA3P = D-glyceraldehyde 3-phosphate(2-)
  fructose-bisphosphate aldolase = any of KN539003.1_FG020, KN538753.1_FG007
Followed by: step 2
Leads on, in another pathway, to: Fructose-bisphosphatase (in Calvin cycle); D-glyceraldehyde 3-phosphate <=> dihydroxyacetone phosphate (in Calvin cycle)

Reaction 2: D-glyceraldehyde 3-phosphate + NAD+ + orthophosphate <=> 1,3-bisphospho-D-glycerate + NADH + H+ [cytosol]
Reaction: GA3P + NAD+ + Pi -> 1,3BPG + NADH + H+
Takes place in: cytosol
Catalysed by: KN538715.1_FG126, glyceraldehyde-3-phosphate dehydrogenase (NAD+) (phosphorylating) activity (EC 1.2.1.12)
Where:
  1,3BPG = 3-phosphonato-D-glyceroyl phosphate(4-)
Followed by: step 3
Leads on, in another pathway, to: 1,3-bisphospho-D-glycerate + ADP <=> 3-phosphoglycerate + ATP (in Calvin cycle); Fructose 1,6-bisphosphate <=> dihydroxyacetone phosphate + glyceraldehyde 3-phosphate (in Calvin cycle)

Reaction 3: 1,3-bisphospho-D-glycerate + ADP <=> 3-phosphoglycerate + ATP [cytosol]
Reaction: 1,3BPG + ADP -> 3PG + ATP
Takes place in: cytosol
Catalysed by: phosphoglycerate kinase, phosphoglycerate kinase activity (EC 2.7.2.3)
Where:
  3PG = 3-phosphonato-D-glycerate(3-)
  phosphoglycerate kinase = any of KN539119.1_FG016, KN540458.1_FG004
Leads on, in another pathway, to: Glyceraldehyde-3-phosphate dehydrogenase (NAD(P)) (phosphorylating) (in Calvin cycle)

Reaction 4: alpha-D-glucose 6-phosphate <=> fructose-6-phosphate [cytosol]
Reaction: G6P -> Fru(6)P
Takes place in: cytosol
Catalysed by: glucose 6-phosphate isomerases, glucose-6-phosphate isomerase activity (EC 5.3.1.9)
Where:
  G6P = alpha-D-glucose 6-phosphate(2-)
  Fru(6)P = beta-D-fructofuranose 6-phosphate(2-)
  glucose 6-phosphate isomerases = any of KN542333.1_FG002, KN538734.1_FG035, KN540499.1_FG004, KN538692.1_FG014
Follows, from another pathway: Phosphoglucomutase (in Starch biosynthesis)

Participating genes (9): KN538692.1_FG014, KN538715.1_FG126, KN538734.1_FG035, KN538753.1_FG007, KN539003.1_FG020, KN539119.1_FG016, KN540458.1_FG004, KN540499.1_FG004, KN542333.1_FG002